UDP-alpha-D-xylose biosynthesis in Glycomyces artemisiae

Class: Nucleotide-sugar biosynthesis. Proteins placed by automatic annotation (unreviewed entries).

Other members. Genes: B0I28_104271 (A0A2T0UMI7)
